phosphatidylethanolamine biosynthesis II in Fragilariopsis cylindrus
Subsystem of 16bestgem Fragilariopsis cylindrus, a genome-scale metabolic model of Fragilariopsis cylindrus. It holds 4 reactions and 11 genes.

- H+ + L-serine => ethanolamine + CO2 in the cytosol. serine decarboxylase, encoded by FRACYDRAFT_194532.
- ethanolamine + ATP => H+ + O-phosphoethanolamine + ADP in the cytosol. ATP:ethanolamine O-phosphotransferase, encoded by (FRACYDRAFT_241315) or (FRACYDRAFT_180508) or (FRACYDRAFT_151285) or (FRACYDRAFT_165007 and FRACYDRAFT_269476) or (FRACYDRAFT_165007 and FRACYDRAFT_165307 and FRACYDRAFT_155370 and FRACYDRAFT_269476) or (FRACYDRAFT_165307).
- H+ + O-phosphoethanolamine + CTP => CDP-ethanolamine + diphosphate in the cytosol. putative ethanolamine-phosphate cytidylyltransferase, encoded by FRACYDRAFT_205852.
- a 1,2-diacyl-sn-glycerol + CDP-ethanolamine => a phosphatidylethanolamine + CMP + H+ in the cytosol. CDP-ethanolamine:1,2-diacyl-sn-glycerol ethanolaminephosphotransferase, encoded by (FRACYDRAFT_180315) or (FRACYDRAFT_157499).

Genes: FRACYDRAFT_205852, FRACYDRAFT_241315, FRACYDRAFT_180508, FRACYDRAFT_151285, FRACYDRAFT_165007, FRACYDRAFT_269476, FRACYDRAFT_165307, FRACYDRAFT_155370, FRACYDRAFT_180315, FRACYDRAFT_157499, FRACYDRAFT_194532